Organism: Selaginella moellendorffii
Source: MapMan bin assignment (PLAZA 5.0)

Genes assigned to this bin (1):
- SMO137G0162

MapMan bin: Carbohydrate metabolism > plastidial glycolysis > enolase
Identifier: 3.12.7
Parent bin: Carbohydrate metabolism > plastidial glycolysis
